DNA replication in Crystallibacter crystallopoietes

Class: Genetic information processing. Proteins placed by automatic annotation (unreviewed entries).

Member: ribonucleoside-diphosphate reductase (EC 1.17.4.1). Genes: SAMN04489742_3982 (A0A1H1GBQ5), SAMN04489742_3981 (A0A1H1GBZ3)
  a 2'-deoxyribonucleoside 5'-diphosphate + [thioredoxin]-disulfide + H2O = a ribonucleoside 5'-diphosphate + [thioredoxin]-dithiol [RHEA:23252]
